# Teichoic acid biosynthesis - Herbaspirillum huttiense
KEGG pathway hhf00552
Organism: Herbaspirillum huttiense (Prokaryotes > Bacteria > Betaproteobacteria > Herbaspirillum)
The steps and any description are KEGG's general ones. This genome's genes are matched to them by orthology.
Only part of this genome's gene assignments is listed here.
Class: Metabolism > Glycan biosynthesis and metabolism

Reactions
  di-trans,poly-cis-Undecaprenyl diphosphate => di-trans,poly-cis-Undecaprenyl phosphate. di-trans,poly-cis-Undecaprenyl diphosphate + H2O <=> di-trans,poly-cis-Undecaprenyl phosphate + Orthophosphate (R05627, EC 3.6.1.27). Catalysed by undecaprenyl-diphosphatase: E2K99_02870, E2K99_02875.
